Translation factors in Wenyingzhuangia fucanilytica CZ1127

Genome GCF_001697185.1 (Bacteroidota); 12 of 21 orthologous groups present.

- SUI1, Translation initiation factor 1 (eIF-1/SUI1) (COG0023): AXE80_RS04760 (WP_068824943.1, 116 aa)
- TufA, Translation elongation factor EF-Tu, a GTPase (COG0050): AXE80_RS02260 (WP_068824280.1, 394 aa)
- Pth, Peptidyl-tRNA hydrolase (COG0193; EC 3.1.1.29): AXE80_RS12700 (WP_068827937.1, 212 aa)
- PrfA, Protein chain release factor RF1 (COG0216): AXE80_RS08300 (WP_068826227.1, 359 aa)
- Efp, Translation elongation factor P (EF-P)/translation initiation factor 5A (eIF-5A) (COG0231): AXE80_RS04390 (WP_068824800.1, 188 aa)
- Tsf, Translation elongation factor EF-Ts (COG0264): AXE80_RS09070 (WP_068826505.1, 321 aa)
- InfC, Translation initiation factor IF-3 (COG0290): AXE80_RS03030 (WP_083194502.1, 172 aa)
- InfA, Translation initiation factor IF-1 (COG0361): AXE80_RS11410 (WP_010137062.1, 71 aa)
- FusA, Translation elongation factor EF-G, a GTPase (COG0480): AXE80_RS11525 (WP_068827462.1, 707 aa)
- InfB, Translation initiation factor IF-2, a GTPase (COG0532): AXE80_RS09010 (WP_068826483.1, 978 aa)
- PrfB, Protein chain release factor PrfB (COG1186): AXE80_RS02600 (WP_068824344.1, 368 aa), AXE80_RS07840 (WP_068826056.1, 134 aa)
- PrfC, Peptide chain release factor RF-3 (COG4108): AXE80_RS08720 (WP_068826388.1, 528 aa)
Not found in this genome: SUI2 (COG1093), GCD2 (COG1184), eRF1 (COG1503), GCD7 (COG1601), TIF6 (COG1976), EFB1 (COG2092), SelB (COG3276), TEF1 (COG5256), GCD11 (COG5257)
